Organism: Nonomuraea terrae. Proteins placed by automatic annotation (unreviewed entries).

Sub-pathway: UDP-N-acetyl-alpha-D-glucosamine from N-acetyl-alpha-D-glucosamine 1-phosphate
Step 1 of 1: UDP-N-acetylglucosamine diphosphorylase (EC 2.7.7.23); glucosamine-1-phosphate N-acetyltransferase (EC 2.3.1.157). Genes: glmU (E1286_36815, A0A4R4Y291)
  N-acetyl-alpha-D-glucosamine 1-phosphate + UTP + H(+) = UDP-N-acetyl-alpha-D-glucosamine + diphosphate [RHEA:13509]
  alpha-D-glucosamine 1-phosphate + acetyl-CoA = N-acetyl-alpha-D-glucosamine 1-phosphate + CoA + H(+) [RHEA:13725]

Pathway: UDP-N-acetyl-alpha-D-glucosamine biosynthesis (nucleotide-sugar biosynthesis) in Nonomuraea terrae.
